Sterol biosynthesis in Lotus japonicus

Class: Steroid biosynthesis. Proteins placed by automatic annotation (unreviewed entries).

Other members. Genes: I3SYX6
